CTP biosynthesis via salvage pathway in Zobellia amurskyensis

Class: Pyrimidine metabolism. Proteins placed by automatic annotation (unreviewed entries).

Sub-pathway: CTP from cytidine
Step 1 of 3: uridine/cytidine kinase (EC 2.7.1.48). Genes: D9O36_17405 (A0A7X2ZWH3)
  cytidine + ATP = CMP + ADP + H(+) [RHEA:24674]
  uridine + ATP = UMP + ADP + H(+) [RHEA:16825]
